Pathway: Other glycan degradation - Aeromonas sanarellii
KEGG pathway asaa00511
Organism: Aeromonas sanarellii (Prokaryotes > Bacteria > other Gammaproteobacteria > Aeromonas)
Projected from a reference pathway through KEGG orthologs, so not all of it need apply to this organism.
Class: Metabolism > Glycan biosynthesis and metabolism

Genes
* KXJ75_23105: beta-galactosidase [K01190; EC 3.2.1.23]
* KXJ75_08105: carbohydate-binding domain-containing protein [K12373; EC 3.2.1.52]
